Organism: Vagococcus bubulae. Proteins placed by automatic annotation (unreviewed entries).

Member: glucosamine-1-phosphate N-acetyltransferase (EC 2.3.1.157); UDP-N-acetylglucosamine diphosphorylase (EC 2.7.7.23). Genes: glmU (CBF36_02650, A0A429ZPK5)
  alpha-D-glucosamine 1-phosphate + acetyl-CoA = N-acetyl-alpha-D-glucosamine 1-phosphate + CoA + H(+) [RHEA:13725]
  N-acetyl-alpha-D-glucosamine 1-phosphate + UTP + H(+) = UDP-N-acetyl-alpha-D-glucosamine + diphosphate [RHEA:13509]

Pathway: LPS lipid A biosynthesis (bacterial outer membrane biogenesis) in Vagococcus bubulae.
